# Carbon fixation in photosynthetic organisms - Lacinutrix neustonica
KEGG pathway lnu00710
Organism: Lacinutrix neustonica (Prokaryotes > Bacteria > Bacteroidota > Lacinutrix)
Projected from a reference pathway through KEGG orthologs, so not all of it need apply to this organism.
Class: Metabolism > Energy metabolism

[Reductive pentose phosphate cycle (Calvin cycle) (module M00165, partly present)]
1) CO2 + D-Ribulose 1,5-bisphosphate => 3-Phospho-D-glycerate. Reaction R00024. No gene is listed for this step.
2) 3-Phospho-D-glycerate => 3-Phospho-D-glyceroyl phosphate. Reaction R01512. No gene is listed for this step.
3) 3-Phospho-D-glyceroyl phosphate => D-Glyceraldehyde 3-phosphate. D-Glyceraldehyde 3-phosphate + Orthophosphate + NAD+ <=> 3-Phospho-D-glyceroyl phosphate + NADH + H+ (R01061, EC 1.2.1.12, 1.2.1.59). Catalysed by glyceraldehyde 3-phosphate dehydrogenase (phosphorylating): gap (N7U66_03915), N7U66_19850; glyceraldehyde-3-phosphate dehydrogenase (NAD(P)+) (phosphorylating): N7U66_17010. Alternatively: D-Glyceraldehyde 3-phosphate + Orthophosphate + NADP+ <=> 3-Phospho-D-glyceroyl phosphate + NADPH + H+ (R01063, EC 1.2.1.59). Catalysed by glyceraldehyde-3-phosphate dehydrogenase (NAD(P)+) (phosphorylating): N7U66_17010.
4) D-Glyceraldehyde 3-phosphate <=> Glycerone phosphate (R01015, EC 5.3.1.1). Catalysed by triosephosphate isomerase (TIM): tpiA (N7U66_18135).
5) D-Glyceraldehyde 3-phosphate + Glycerone phosphate => D-Fructose 1,6-bisphosphate. D-Fructose 1,6-bisphosphate <=> Glycerone phosphate + D-Glyceraldehyde 3-phosphate (R01068, EC 4.1.2.13). Catalysed by fructose-bisphosphate aldolase, class II: fbaA (N7U66_15735).
6) D-Fructose 1,6-bisphosphate => D-Fructose 6-phosphate. Reaction R00762. No gene is listed for this step.
7) D-Fructose 6-phosphate + D-Glyceraldehyde 3-phosphate <=> D-Erythrose 4-phosphate + D-Xylulose 5-phosphate (R01067, EC 2.2.1.1). Catalysed by transketolase: N7U66_19670.
8) D-Erythrose 4-phosphate + Glycerone phosphate => Sedoheptulose 1,7-bisphosphate. Sedoheptulose 1,7-bisphosphate <=> Glycerone phosphate + D-Erythrose 4-phosphate (R01829, EC 4.1.2.13). Catalysed by fructose-bisphosphate aldolase, class II: fbaA.
9) From the product of step 7: D-Erythrose 4-phosphate + D-Fructose 6-phosphate => Sedoheptulose 7-phosphate + D-Glyceraldehyde 3-phosphate. Sedoheptulose 7-phosphate + D-Glyceraldehyde 3-phosphate <=> D-Erythrose 4-phosphate + D-Fructose 6-phosphate (R08575, EC 2.2.1.2). Catalysed by transaldolase: fsa (N7U66_20385).
10) From the product of step 8: Sedoheptulose 1,7-bisphosphate => Sedoheptulose 7-phosphate. Reaction R01845. No gene is listed for this step.
11) Sedoheptulose 7-phosphate + D-Glyceraldehyde 3-phosphate <=> D-Ribose 5-phosphate + D-Xylulose 5-phosphate (R01641, EC 2.2.1.1). Catalysed by transketolase: N7U66_19670.
12) D-Ribose 5-phosphate <=> D-Ribulose 5-phosphate (R01056, EC 5.3.1.6). Catalysed by ribose 5-phosphate isomerase A: rpiA (N7U66_17080); ribose 5-phosphate isomerase B: rpiB (N7U66_12410).
13) From the product of step 11: D-Xylulose 5-phosphate => D-Ribulose 5-phosphate. D-Ribulose 5-phosphate <=> D-Xylulose 5-phosphate (R01529, EC 5.1.3.1). Catalysed by ribulose-phosphate 3-epimerase: rpe (N7U66_15660).
14) D-Ribulose 5-phosphate => D-Ribulose 1,5-bisphosphate. Reaction R01523. No gene is listed for this step.
